Pyruvate metabolism in unclassified Succinivibrionaceae (metagenomic species pangenome msp_1151)
Subsystem of Gut microbiome atlas model msp_1151, a genome-scale metabolic model of unclassified Succinivibrionaceae (metagenomic species pangenome msp_1151). It holds 9 reactions.
The model file names no subsystems; reactions are grouped by the subsystem or pathway that their identifiers have in BiGG, VMH, KEGG or MetaCyc, so a group may be only a fragment of its pathway.

- PPi + AMP + Phosphoenolpyruvate -> ATP + Phosphate + Pyruvate + H+ in the cytosol. ATP:pyruvate,orthophosphate phosphotransferase (EC 2.7.9.1), no gene assigned.
- CoA + Pyruvate -> Acetyl-CoA + Formate in the cytosol. Acetyl-CoA:formate C-acetyltransferase (EC 2.3.1.54), no gene assigned.
- NAD + L-Malate <-> NADH + CO2 + Pyruvate in the cytosol. (S)-Malate:NADP+ oxidoreductase(oxaloacetate-decarboxylating) (EC 1.1.1.38, 1.1.1.39, 1.1.1.40, 4.1.1.3), no gene assigned.
- NADP + L-Malate <-> NADPH + CO2 + Pyruvate in the cytosol. (S)-Malate:NADP+ oxidoreductase(oxaloacetate-decarboxylating) (EC 1.1.1.38, 1.1.1.39, 1.1.1.40, 4.1.1.3), no gene assigned.
- NADH + Pyruvate + H+ -> NAD + D-Lactate in the cytosol. (R)-Lactate:NAD+ oxidoreductase (EC 1.1.1.28), no gene assigned.
- H2O + Acetylphosphate -> Phosphate + Acetate + 2 H+ in the cytosol. Acetyl phosphate phosphohydrolase (EC 3.6.1.7), no gene assigned.
- H2O + (R)-S-Lactoylglutathione -> GSH + H+ + D-Lactate in the cytosol. S-(2-Hydroxyacyl)glutathione hydrolase (EC 3.1.2.6), no gene assigned.
- Phosphoenolpyruvate + NDP -> Pyruvate + NTP in the cytosol. NTP:pyruvate O2-phosphotransferase (EC 2.7.1.40), no gene assigned.
- NADH + H+ + 2-Oxopropanal -> NAD + D-Lactaldehyde in the cytosol. (R)-Lactaldehyde:NAD+ oxidoreductase (EC 1.1.1.78, 1.1.1.79, 1.1.1.21), no gene assigned.